Pyruvate metabolism - Mycolicibacterium senegalense
KEGG pathway msen00620
Organism: Mycolicibacterium senegalense (Prokaryotes > Bacteria > Actinomycetota > Mycolicibacterium)
Derived from the reference map by orthology, which does not show that the pathway is active here.
Class: Metabolism > Carbohydrate metabolism

## Pyruvate oxidation, pyruvate => acetyl-CoA (module M00307, complete in this genome)
1) Pyruvate + Thiamin diphosphate => 2-(alpha-Hydroxyethyl)thiamine diphosphate. Pyruvate + Thiamin diphosphate <=> 2-(alpha-Hydroxyethyl)thiamine diphosphate + CO2 (R00014, EC 1.2.4.1). Catalysed by pyruvate dehydrogenase E1 component: aceE (K3U95_15975).
2) 2-(alpha-Hydroxyethyl)thiamine diphosphate + Enzyme N6-(lipoyl)lysine <=> [Dihydrolipoyllysine-residue acetyltransferase] S-acetyldihydrolipoyllysine + Thiamin diphosphate (R03270, EC 1.2.4.1). Catalysed by pyruvate dehydrogenase E1 component: aceE.
3) [Dihydrolipoyllysine-residue acetyltransferase] S-acetyldihydrolipoyllysine <=> Acetyl-CoA + Enzyme N6-(dihydrolipoyl)lysine. Acetyl-CoA + Enzyme N6-(dihydrolipoyl)lysine <=> CoA + [Dihydrolipoyllysine-residue acetyltransferase] S-acetyldihydrolipoyllysine (R02569, EC 2.3.1.12). Catalysed by pyruvate dehydrogenase E2 component (dihydrolipoyllysine-residue acetyltransferase): sucB (K3U95_15695).
Alternative to steps 1-3: Pyruvate => Acetyl-CoA. Pyruvate + CoA + NAD+ <=> Acetyl-CoA + CO2 + NADH + H+ (R00209, EC 1.2.1.104). Catalysed by pyruvate dehydrogenase E1 component: aceE; dihydrolipoyl dehydrogenase: lpdA (K3U95_04480); pyruvate dehydrogenase E2 component (dihydrolipoyllysine-residue acetyltransferase): sucB. Alternatively: 2 Reduced ferredoxin + Acetyl-CoA + CO2 + 2 H+ <=> 2 Oxidized ferredoxin + Pyruvate + CoA (R01196, EC 1.2.7.11). Catalysed by 2-oxoglutarate/2-oxoacid ferredoxin oxidoreductase subunit alpha: K3U95_10250; 2-oxoglutarate/2-oxoacid ferredoxin oxidoreductase subunit beta: K3U95_10255.
4) Enzyme N6-(dihydrolipoyl)lysine <=> Enzyme N6-(lipoyl)lysine. Enzyme N6-(dihydrolipoyl)lysine + NAD+ <=> Enzyme N6-(lipoyl)lysine + NADH + H+ (R07618, EC 1.8.1.4). Catalysed by dihydrolipoyl dehydrogenase: lpdA.

## Phosphate acetyltransferase-acetate kinase pathway, acetyl-CoA => acetate (module M00579, complete in this genome)
1) Acetyl-CoA <=> Acetyl phosphate. Acetyl-CoA + Orthophosphate <=> CoA + Acetyl phosphate (R00230, EC 2.3.1.8). Catalysed by phosphate acetyltransferase: pta (K3U95_03800).
2) Acetyl phosphate <=> Acetate. ATP + Acetate <=> ADP + Acetyl phosphate (R00315, EC 2.7.2.1). Catalysed by acetate kinase: K3U95_03805.

## CAM (Crassulacean acid metabolism), dark (module M00168, complete in this genome)
1) Phosphoenolpyruvate + CO2 => Oxaloacetate. Orthophosphate + Oxaloacetate <=> H2O + Phosphoenolpyruvate + CO2 (R00345, EC 4.1.1.31). Catalysed by phosphoenolpyruvate carboxylase: ppc (K3U95_11790).
2) Oxaloacetate <=> (S)-Malate. (S)-Malate + NAD+ <=> Oxaloacetate + NADH + H+ (R00342, EC 1.1.1.37). Catalysed by malate dehydrogenase: K3U95_20600.

## Further reactions
Phosphoenolpyruvate => Pyruvate. ATP + Pyruvate <=> ADP + Phosphoenolpyruvate (R00200, EC 2.7.1.40). Catalysed by pyruvate kinase: pyk (K3U95_12435).
Acetyl phosphate => Acetate. Acetyl phosphate + H2O <=> Acetate + Orthophosphate (R00317, EC 3.6.1.7). Catalysed by acylphosphatase: K3U95_18125.
Acetate <=> Acetyl adenylate. ATP + Acetate <=> Diphosphate + Acetyl adenylate (R00316, EC 6.2.1.1). Catalysed by acetyl-CoA synthetase: K3U95_23755, acs (K3U95_26350).
Acetyl adenylate <=> Acetyl-CoA. Acetyl adenylate + CoA <=> AMP + Acetyl-CoA (R00236, EC 6.2.1.1). Catalysed by acetyl-CoA synthetase: K3U95_23755, acs.
Acetyl-CoA => Acetoacetyl-CoA. 2 Acetyl-CoA <=> CoA + Acetoacetyl-CoA (R00238, EC 2.3.1.9). Catalysed by acetyl-CoA C-acetyltransferase: K3U95_08680, K3U95_13865, K3U95_19175, K3U95_19240, K3U95_22060, K3U95_23085, K3U95_24115, K3U95_25025, K3U95_25230, K3U95_25315, K3U95_01555.
Acetyl-CoA => (S)-Malate. (S)-Malate + CoA <=> Acetyl-CoA + H2O + Glyoxylate (R00472, EC 2.3.3.9). Catalysed by malate synthase: K3U95_14020.
(S)-Malate <=> Pyruvate. (S)-Malate + NAD+ <=> Pyruvate + CO2 + NADH + H+ (R00214, EC 1.1.1.38). Catalysed by malate dehydrogenase (oxaloacetate-decarboxylating): K3U95_21045, K3U95_07495.
Pyruvate => Oxaloacetate. ATP + Pyruvate + HCO3- <=> ADP + Orthophosphate + Oxaloacetate (R00344, EC 6.4.1.1). Catalysed by pyruvate carboxylase: K3U95_18175, K3U95_02340.
Pyruvate => Acetate. Pyruvate + Ubiquinone + H2O <=> Acetate + Ubiquinol + CO2 (R03145, EC 1.2.5.1). Catalysed by pyruvate dehydrogenase (quinone): poxB (K3U95_18925), K3U95_24530.
Acetyl-CoA => Malonyl-CoA. ATP + Acetyl-CoA + HCO3- <=> ADP + Orthophosphate + Malonyl-CoA (R00742, EC 6.4.1.2). Catalysed by acetyl-CoA carboxylase biotin carboxyl carrier protein: K3U95_20190; acetyl-CoA/propionyl-CoA/long-chain acyl-CoA carboxylase, biotin carboxylase, biotin carboxyl carrier protein: K3U95_20590; acetyl-CoA/propionyl-CoA carboxylase carboxyl transferase subunit: K3U95_16005.
Acetyl-CoA => alpha-Isopropylmalate. alpha-Isopropylmalate + CoA <=> Acetyl-CoA + 3-Methyl-2-oxobutanoic acid + H2O (R01213, EC 2.3.3.13). Catalysed by 2-isopropylmalate synthase: K3U95_12375, leuA (K3U95_26900).
Phosphoenolpyruvate => Pyruvate. Nucleoside triphosphate + Pyruvate <=> NDP + Phosphoenolpyruvate (R02320, EC 2.7.1.40). Catalysed by pyruvate kinase: pyk.
Oxaloacetate <=> Phosphoenolpyruvate. GTP + Oxaloacetate <=> GDP + Phosphoenolpyruvate + CO2 (R00431, EC 4.1.1.32). Catalysed by phosphoenolpyruvate carboxykinase (GTP): K3U95_01135.
Oxaloacetate <=> Phosphoenolpyruvate. ITP + Oxaloacetate <=> IDP + Phosphoenolpyruvate + CO2 (R00726, EC 4.1.1.32). Catalysed by phosphoenolpyruvate carboxykinase (GTP): K3U95_01135.
(S)-Malate <=> Fumarate. (S)-Malate <=> Fumarate + H2O (R01082, EC 4.2.1.2). Catalysed by fumarate hydratase, class I: K3U95_11175; fumarate hydratase, class II: K3U95_21880.
(S)-Malate <=> Oxaloacetate. (S)-Malate + FAD <=> Oxaloacetate + FADH2 (R01257, EC 1.1.5.4). Catalysed by malate dehydrogenase (quinone): mqo (K3U95_17530).
(S)-Lactate => Acetate. (S)-Lactate + Oxygen <=> Acetate + CO2 + H2O (R00319, EC 1.13.12.4). Catalysed by lactate 2-monooxygenase: K3U95_17940.
Ethanol <=> Acetaldehyde. Ethanol + NADP+ <=> Acetaldehyde + NADPH + H+ (R00746, EC 1.1.1.2). Catalysed by alcohol dehydrogenase (NADP+): K3U95_18610.
Acetaldehyde <=> Acetyl-CoA. Acetaldehyde + CoA + NAD+ <=> Acetyl-CoA + NADH + H+ (R00228, EC 1.2.1.10). Catalysed by acetaldehyde dehydrogenase: K3U95_25165.
Acetaldehyde <=> Acetate. Acetaldehyde + NAD+ + H2O <=> Acetate + NADH + H+ (R00710, EC 1.2.1.3). Catalysed by aldehyde dehydrogenase (NAD+): K3U95_09405, K3U95_09455, K3U95_11000, K3U95_11480, K3U95_17805, K3U95_19065, K3U95_24715, K3U95_01350, K3U95_01425.
Acetaldehyde <=> Acetate. Acetaldehyde + NADP+ + H2O <=> Acetate + NADPH + H+ (R00711, EC 1.2.1.-). Catalysed by aldehyde dehydrogenase: K3U95_06815.
Ethanol <=> Acetaldehyde. Ethanol + NAD+ <=> Acetaldehyde + NADH + H+ (R00754, EC 1.1.1.1). Catalysed by alcohol dehydrogenase: K3U95_13280, K3U95_19840, K3U95_01850; S-(hydroxymethyl)glutathione dehydrogenase / alcohol dehydrogenase: K3U95_24750, K3U95_00940, K3U95_05300; alcohol dehydrogenase, propanol-preferring: K3U95_12785, K3U95_13890, K3U95_16485.
(R)-S-Lactoylglutathione => (R)-Lactate. (R)-S-Lactoylglutathione + H2O <=> Glutathione + (R)-Lactate (R01736, EC 3.1.2.6). Catalysed by hydroxyacylglutathione hydrolase: K3U95_11125, K3U95_16680.
Methylglyoxal => (R)-Lactate. (R)-Lactate <=> Methylglyoxal + H2O (R09796, EC 4.2.1.130). Catalysed by D-lactate dehydratase / protein deglycase: hchA (K3U95_23455).
(R)-S-Lactoylglutathione <=> Methylglyoxal. (R)-S-Lactoylglutathione <=> Glutathione + Methylglyoxal (R02530, EC 4.4.1.5). Catalysed by lactoylglutathione lyase: K3U95_18770.

## Modules complete in this genome
Phosphate acetyltransferase-acetate kinase pathway, acetyl-CoA => acetate (M00579)
CAM (Crassulacean acid metabolism), dark (M00168)
Pyruvate oxidation, pyruvate => acetyl-CoA (M00307)
